Organism: Zostera marina
Source: ZmarinaCyc enzyme list, placed on PMN pathways by enzyme name (computationally predicted pathway/genome database)

Reactions in order:
1. S-adenosyl-L-methionine + chloride => S-adenosyl-L-homocysteine + methyl chloride (EC 2.1.1.165)
   no enzyme is linked to this step in the database
2. S-adenosyl-L-methionine + iodide => S-adenosyl-L-homocysteine + methyl iodide (EC 2.1.1.165)
   enzyme: halide ion methyltransferase, encoded by Zosma47g00100, Zosma47g00150, Zosma68g00070, Zosma958g00010, Zosma109g00010, Zosma109g00040
3. S-adenosyl-L-methionine + bromide => S-adenosyl-L-homocysteine + methyl bromide (EC 2.1.1.165)
   no enzyme is linked to this step in the database
   follows step 1

Genes (6): Zosma47g00100, Zosma47g00150, Zosma68g00070, Zosma958g00010, Zosma109g00010, Zosma109g00040

This is the pathway methylhalides biosynthesis (plants)

Identifier: PWY-6730
Synonyms: biogenesis of methylhalides (plants)
Pathway class: Other Biosynthesis
Evidence in the reference record: computational

Summary (from the reference record of this pathway):
In recent years the destruction of the ozone layer due to the action of halogen radicals and its negative effects on earth has occupied scientific and popular imagination. Methyl halides from biogenic emissions are the main transporters of halogen radicals from the atmosphere to stratosphere. Of the halides, methyl chloride is the most abundant and is released from specific fungi and plants and by the burning of biomass. methyl bromide, which was extensively used as a soil fumigant and is known to strongly deplete stratospheric ozone, has been prohibited in recent times, but is produced by some marine organisms. methyl iodide has lesser half life that methyl chloride and methyl bromide but is known to affect the formation of marine aerosol formation and cloud condensation nuclei [PMID 10508052]. The anthropogenic, marine and terrestrial biogenic sources of halides are known [PMID 11791711, 10508052], but the mechanisms of biosynthesis are poorly understood. The enzymes involved are halide ion methyltransferase (HMT) and halide/thiol methyltransferase (HTMT). Several flowering plant families are involved in the formation of methyl halides [PMID 2371563, 7721844].
